One subsystem of EMBL GEMs Lewinella agarilytica DSM 24740, a genome-scale metabolic model of Lewinella agarilytica DSM 24740: 19 reactions and 21 genes.
The model file names no subsystems; reactions are grouped by the subsystem or pathway that their identifiers have in BiGG, VMH, KEGG or MetaCyc, so a group may be only a fragment of its pathway.

- D-Erythrose 4-phosphate + H2O + Phosphoenolpyruvate => 2-Dehydro-3-deoxy-D-arabino-heptonate 7-phosphate + Phosphate in the cytosol. 3-deoxy-D-arabino-heptulosonate 7-phosphate synthetase (EC 2.5.1.54), encoded by WP_090164928.1.
- 2-Dehydro-3-deoxy-D-arabino-heptonate 7-phosphate => 3-Dehydroquinate + Phosphate in the cytosol. 3-dehydroquinate synthase (EC 4.2.3.4), encoded by WP_090169016.1.
- 3-Dehydroquinate => 3-Dehydroshikimate + H2O in the cytosol. 3-dehydroquinate dehydratase, irreversible (EC 4.2.1.10), encoded by WP_090169613.1.
- 3-Dehydroshikimate + H+ + NADPH <=> NADP+ + Shikimate in the cytosol. Shikimate dehydrogenase (EC 1.1.1.282), encoded by WP_090172493.1.
- ATP + Shikimate => ADP + H+ + Shikimate 5-phosphate in the cytosol. Shikimate kinase (EC 2.7.1.71), encoded by WP_090169109.1.
- Phosphoenolpyruvate + Shikimate 5-phosphate <=> 5-O-(1-Carboxyvinyl)-3-phosphoshikimate + Phosphate in the cytosol. 3-phosphoshikimate 1-carboxyvinyltransferase (EC 2.5.1.19), encoded by WP_090171960.1.
- 5-O-(1-Carboxyvinyl)-3-phosphoshikimate => Chorismate + Phosphate in the cytosol. Chorismate synthase (EC 4.2.3.5), encoded by WP_090165006.1.
- Chorismate + L-Glutamine => Anthranilate + L-Glutamate + H+ + Pyruvate in the cytosol. Anthranilate synthase (EC 4.1.3.27), encoded by WP_090164985.1 or WP_090166563.1 or (WP_090166265.1 and WP_090166563.1).
- Anthranilate + 5-Phospho-alpha-D-ribose 1-diphosphate => Diphosphate + N-(5-Phospho-D-ribosyl)anthranilate in the cytosol. Anthranilate phosphoribosyltransferase (EC 2.4.2.18), encoded by WP_090164985.1 or WP_090166563.1.
- N-(5-Phospho-D-ribosyl)anthranilate => 1-(2-Carboxyphenylamino)-1-deoxy-D-ribulose 5-phosphate in the cytosol. Phosphoribosylanthranilate isomerase (irreversible) (EC 5.3.1.24), encoded by WP_090171095.1.
- 1-(2-Carboxyphenylamino)-1-deoxy-D-ribulose 5-phosphate + H+ => C'-(3-Indolyl)-glycerol 3-phosphate + CO2 + H2O in the cytosol. Indole-3-glycerol-phosphate synthase (EC 4.1.1.48), encoded by WP_090164986.1.
- C'-(3-Indolyl)-glycerol 3-phosphate + L-Serine => Glyceraldehyde 3-phosphate + H2O + L-Tryptophan in the cytosol. Tryptophan synthase (indoleglycerol phosphate) (EC 4.2.1.20), encoded by WP_090166269.1 or (WP_090166267.1 and WP_090166269.1).
- C'-(3-Indolyl)-glycerol 3-phosphate => Glyceraldehyde 3-phosphate + Indole in the cytosol. Tryptophan synthase (indoleglycerol phosphate) (EC 4.2.1.20), encoded by WP_090166269.1.
- Indole + L-Serine => H2O + L-Tryptophan in the cytosol. Tryptophan synthase (indole) (EC 4.2.1.20), encoded by WP_090166267.1.
- 2-Oxoglutarate + L-Phenylalanine <=> L-Glutamate + Phenylpyruvate in the cytosol. Phenylalanine transaminase (EC 2.6.1.9), encoded by WP_090164930.1 or WP_090165386.1 or WP_090166084.1 or WP_090168146.1 or WP_090171249.1.
- 2-Oxoglutarate + L-Tyrosine <=> 3-(4-Hydroxyphenyl)pyruvate + L-Glutamate in the cytosol. Tyrosine transaminase (EC 2.6.1.1, 2.6.1.5, 2.6.1.57), encoded by WP_090164930.1 or WP_090165386.1 or WP_090166084.1 or WP_090168146.1 or WP_090171249.1.
- Chorismate => Prephenate in the cytosol. Chorismate mutase (EC 5.4.99.5), encoded by WP_090164928.1 or WP_090164931.1.
- NAD+ + Prephenate => 3-(4-Hydroxyphenyl)pyruvate + CO2 + NADH in the cytosol. Prephenate dehydrogenase (EC 1.3.1.12), encoded by WP_090164929.1.
- H+ + Prephenate => CO2 + H2O + Phenylpyruvate in the cytosol. Prephenate dehydratase (EC 4.2.1.91), encoded by WP_090164931.1.

Subsystem: Tyrosine, Tryptophan, and Phenylalanine Metabolism